Organism: Streptomyces piniterrae. Proteins placed by automatic annotation (unreviewed entries).

Sub-pathway: L-homocysteine from S-adenosyl-L-homocysteine
Step 1 of 1: adenosylhomocysteinase (EC 3.13.2.1). Genes: ahcY (FCH28_34095, A0A4V5MHR1)
  S-adenosyl-L-homocysteine + H2O = L-homocysteine + adenosine [RHEA:21708]

Pathway: L-homocysteine biosynthesis (amino-acid biosynthesis) in Streptomyces piniterrae.
